Pathway: Galactose metabolism - Moritella viscosa
KEGG pathway mvs00052
Organism: Moritella viscosa (Prokaryotes > Bacteria > other Gammaproteobacteria > Moritella)
The steps and any description are KEGG's general ones. This genome's genes are matched to them by orthology.
Class: Metabolism > Carbohydrate metabolism

## Reactions
- UDP-alpha-D-galactose <=> UDP-glucose. UDP-glucose <=> UDP-alpha-D-galactose (R00291, EC 5.1.3.2). Catalysed by UDP-glucose 4-epimerase: MVIS_2567.
- D-Tagatose 6-phosphate <=> D-Tagatose 1,6-bisphosphate. D-Tagatose 6-phosphate + ATP <=> D-Tagatose 1,6-bisphosphate + ADP (R03236, EC 2.7.1.11). Catalysed by 6-phosphofructokinase 1: pfkA (MVIS_2798).
- D-Tagatose 6-phosphate <=> D-Tagatose 1,6-bisphosphate. CTP + D-Tagatose 6-phosphate <=> CDP + D-Tagatose 1,6-bisphosphate (R03237, EC 2.7.1.11). Catalysed by 6-phosphofructokinase 1: pfkA.
- D-Tagatose 6-phosphate <=> D-Tagatose 1,6-bisphosphate. UTP + D-Tagatose 6-phosphate <=> UDP + D-Tagatose 1,6-bisphosphate (R03238, EC 2.7.1.11). Catalysed by 6-phosphofructokinase 1: pfkA.
- D-Tagatose 6-phosphate <=> D-Tagatose 1,6-bisphosphate. ITP + D-Tagatose 6-phosphate <=> IDP + D-Tagatose 1,6-bisphosphate (R03239, EC 2.7.1.11). Catalysed by 6-phosphofructokinase 1: pfkA.
- D-Glucose 1-phosphate <=> UDP-glucose. UTP + D-Glucose 1-phosphate <=> Diphosphate + UDP-glucose (R00289, EC 2.7.7.9). Catalysed by UTP--glucose-1-phosphate uridylyltransferase: galU (MVIS_3746).
- D-Glucose 1-phosphate <=> alpha-D-Glucose 6-phosphate (R00959, EC 5.4.2.2). Catalysed by phosphoglucomutase: pgmA (MVIS_2243).
